Organism: Manihot esculenta
Source: CassavaCyc enzyme list, placed on PMN pathways by enzyme name (computationally predicted pathway/genome database)

Reactions in order:
1. S-adenosyl-L-methionine + (E)-caffeoyl-CoA => H+ + feruloyl-CoA + S-adenosyl-L-homocysteine (EC 2.1.1.104)
   enzyme: caffeoyl-CoA O-methyltransferase, encoded by Manes.10G025100, Manes.10G078800, Manes.15G136300, Manes.15G136400, Manes.03G030500, Manes.16G104800, Manes.12G104300, Manes.17G085500, Manes.13G122601, Manes.01G237200, Manes.07G075700
2. feruloyl-CoA + 2-oxoglutarate + dioxygen => 6'-hydroxyferuloyl-CoA + succinate + CO2 (EC 1.14.11)
   enzyme: 4-feruloyl 2-hydroxylase, encoded by Manes.10G104600, Manes.10G104700, Manes.10G104800, Manes.10G104900, Manes.08G063400, Manes.14G012203, Manes.14G012206, Manes.01G177000, Manes.06G173264, Manes.06G173330, Manes.07G034800, Manes.07G034900, Manes.07G035000
3. 6'-hydroxyferuloyl-CoA => scopoletin + coenzyme A (spontaneous)

Genes (24): Manes.10G025100, Manes.10G078800, Manes.15G136300, Manes.15G136400, Manes.03G030500, Manes.16G104800, Manes.12G104300, Manes.17G085500, Manes.13G122601, Manes.01G237200, Manes.07G075700, Manes.10G104600, Manes.10G104700, Manes.10G104800, Manes.10G104900, Manes.08G063400, Manes.14G012203, Manes.14G012206, Manes.01G177000, Manes.06G173264, Manes.06G173330, Manes.07G034800, Manes.07G034900, Manes.07G035000

This is the pathway scopoletin biosynthesis

Identifier: PWY-6792
Pathway class: Coumarins Biosynthesis
Linked pathways: (E)-caffeoyl-CoA -> phenylpropanoid biosynthesis
Evidence in the reference record: experimental
References: PMID 18547395

Summary (from the reference record of this pathway):
Scopoletin (7-hydroxy-6-methoxy coumarin) is a hydroxycoumarin. It is found in a number of plant species including Arabidopsis, cassava, sweet potato, sunflower, cotton and tobacco [PMID 19004461, 18547395]. Scopoletin is thought to be involved in plant defense responses. In tobacco, accumulation of scopoletin was shown to strongly correlate with tobacco mosaic virus-induced localized acquired resistance [PMID 12060240]. Scopoletin was indicated to have many pharmacological effects as well, such as antidepressant [PMID 20599906], anti-arthritic [PMID 21078410], anti-gastro-esophageal inflammatory [PMID 21163341], potential in ameliorate insulin resistance [PMID 20886413], and potential in treatment of hypertriglyceridemia [PMID 17786283]. In addition, it was also shown to have antitermite activity [PMID 20563628]. The biosynthesis pathway leading to scopoletin in plants is still largely unclear. Genetic and biochemical evidence in Arabidopsis supports that, in this plant, scopoletin is derived from feruloyl-CoA, not ferulate [PMID 18547395] as previously thought. A 2-oxoglutarate-dependent dioxygenase is responsible for the ortho-hydroxylation of feruloyl-CoA, an important branch point from lignin biosynthesis. Ortho-hydroxylation of the feruloyl-CoA aromatic ring is followed by trans-cis isomerization of the side chain, and subsequent lactonization to close the ring and yield scopoletin. The mechanism of the E-Z isomerization step in the biosynthesis of coumarins varies between genera or even species, for being either light-dependent photoisomerization or light-independent enzyme catalyzed isomerization [PMID 19004461]. It is not clear what mechanism is involved in the above depicted scopoletin biosynthesis pathway in Arabidopsis.
